Organism: Triticum dicoccoides
Source: MapMan bin assignment (PLAZA 5.0)

Genes assigned to this bin (4):
LOC119311488 LOC119352711 LOC119361722 TRIDC5AG051050

MapMan bin: Cell cycle organisation > cell cycle control > regulation > MuvB/DREAM regulatory complexes > component LIN52-like
Identifier: 13.1.2.1.2
Parent bin: Cell cycle organisation > cell cycle control > regulation > MuvB/DREAM regulatory complexes
